DTTP biosynthesis in Thermanaerovibrio velox DSM 12556

Class: Pyrimidine metabolism. Proteins placed by automatic annotation (unreviewed entries).

Member: thymidylate synthase (FAD) (EC 2.1.1.148). Genes: thyX (TheveDRAFT_0691, H0UR92)
  dUMP + (6R)-5,10-methylene-5,6,7,8-tetrahydrofolate + NADPH + H(+) = dTMP + (6S)-5,6,7,8-tetrahydrofolate + NADP(+) [RHEA:29043]
